A KEGG organism pathway
Organism: Thiothrix litoralis (Prokaryotes > Bacteria > other Gammaproteobacteria > Thiothrix)
The steps and any description are KEGG's general ones. This genome's genes are matched to them by orthology.
Only part of this genome's gene assignments is listed here.

## Genes
gspC (J9253_16675): general secretion pathway protein C [K02452]
gspD (J9253_02045): general secretion pathway protein D [K02453]
gspD (J9253_13010): general secretion pathway protein D [K02453]
gspE (J9253_02040): general secretion pathway protein E [K02454; EC 7.4.2.8]
gspE (J9253_12770): general secretion pathway protein E [K02454; EC 7.4.2.8]
gspG (J9253_12760): general secretion pathway protein G [K02456]
gspG (J9253_20225): general secretion pathway protein G [K02456]
secA (J9253_01765): preprotein translocase subunit SecA [K03070; EC 7.4.2.8]
secB (J9253_14830): preprotein translocase subunit SecB [K03071]
secD (J9253_04690): preprotein translocase subunit SecD [K03072]
secE (J9253_19720): preprotein translocase subunit SecE [K03073]
secF (J9253_04685): preprotein translocase subunit SecF [K03074]
secG (J9253_11220): preprotein translocase subunit SecG [K03075]
secY (J9253_19885): preprotein translocase subunit SecY [K03076]
ffh (J9253_01805): signal recognition particle subunit SRP54 [K03106; EC 3.6.5.4]
ftsY (J9253_00350): fused signal recognition particle receptor [K03110]
tatB (J9253_18460): sec-independent protein translocase protein TatB [K03117]
tatC (J9253_18465): sec-independent protein translocase protein TatC [K03118]
yajC (J9253_04695): preprotein translocase subunit YajC [K03210]
yidC (J9253_16125): YidC/Oxa1 family membrane protein insertase [K03217]
sctJ (J9253_00980): type III secretion protein J [K03222]
sctL (J9253_00895): type III secretion protein L [K03223]
sctN (J9253_00905): ATP synthase in type III secretion protein N [K03224; EC 7.4.2.8]
sctQ (J9253_00940): type III secretion protein Q [K03225]
sctR (J9253_00935): type III secretion protein R [K03226]
sctS (J9253_00930): type III secretion protein S [K03227]
sctT (J9253_00925): type III secretion protein T [K03228]
sctV (J9253_00910): type III secretion protein V [K03230]

This pathway is Bacterial secretion system - Thiothrix litoralis.
KEGG pathway tlo03070
Class: Environmental Information Processing > Membrane transport
